FMN biosynthesis in Stappia taiwanensis

Class: Cofactor biosynthesis. Proteins placed by automatic annotation (unreviewed entries).

Sub-pathway: FMN from riboflavin (ATP route)
Step 1 of 1: riboflavin kinase (EC 2.7.1.26); FAD synthase (EC 2.7.7.2). Genes: H1W37_10255 (A0A838XU37)
  riboflavin + ATP = FMN + ADP + H(+) [RHEA:14357]
  FMN + ATP + H(+) = FAD + diphosphate [RHEA:17237]
